Organism: Picea abies

Inferred computationally, by protein orthology, from the curated rice pathway; names of forms and residue numbers follow that pathway's proteins.

Steps, following the curated links (steps without a link are placed after those that make their inputs):

Reaction 1: Fructose 1,6-bisphosphate <=> dihydroxyacetone phosphate + glyceraldehyde 3-phosphate [cytosol]
F1,6PP => DHAP + GA3P
Takes place in: cytosol
Enzyme or catalyst: fructose-bisphosphate aldolase, fructose-bisphosphate aldolase activity (EC 4.1.2.13)
Where:
  F1,6PP = beta-D-fructofuranose 1,6-bisphosphate(4-)
  DHAP = glycerone phosphate(2-)
  GA3P = D-glyceraldehyde 3-phosphate(2-)
  fructose-bisphosphate aldolase = any of Homologues of fructose-bisphospate aldolase (LOC_OS01G67860.1)
  Homologues of fructose-bisphospate aldolase (LOC_OS01G67860.1) = any of MA_101067g0010, MA_129930g0010
Leads to: step 2
Leads on, in another pathway, to: Fructose-bisphosphatase; D-glyceraldehyde 3-phosphate <=> dihydroxyacetone phosphate

Reaction 2: D-glyceraldehyde 3-phosphate + NAD+ + orthophosphate <=> 1,3-bisphospho-D-glycerate + NADH + H+ [cytosol]
GA3P + NAD+ + Pi => 1,3BPG + NADH + H+
Takes place in: cytosol
Enzyme or catalyst: Homologues of glyceraldehyde-3-phosphate dehydrogenase (LOC_OS08G03290.1), glyceraldehyde-3-phosphate dehydrogenase (NAD+) (phosphorylating) activity (EC 1.2.1.12)
Where:
  1,3BPG = 3-phosphonato-D-glyceroyl phosphate(4-)
  Homologues of glyceraldehyde-3-phosphate dehydrogenase (LOC_OS08G03290.1) = any of MA_130835g0010, MA_3305587g0010, MA_6457260g0010, MA_286576g0010, MA_7882536g0010, MA_8742931g0010, MA_205831g0010, MA_10426544g0020, MA_10426544g0010, MA_75236g0010, MA_34232g0010
Leads to: step 3
Leads on, in another pathway, to: 1,3-bisphospho-D-glycerate + ADP <=> 3-phosphoglycerate + ATP; Fructose 1,6-bisphosphate <=> dihydroxyacetone phosphate + glyceraldehyde 3-phosphate

Reaction 3: 1,3-bisphospho-D-glycerate + ADP <=> 3-phosphoglycerate + ATP [cytosol]
1,3BPG + ADP => 3PG + ATP
Takes place in: cytosol
Enzyme or catalyst: phosphoglycerate kinase, phosphoglycerate kinase activity (EC 2.7.2.3)
Where:
  3PG = 3-phosphonato-D-glycerate(3-)
  phosphoglycerate kinase = any of Homologues of phosphoglycerate kinase (LOC_OS02G07260.1)
  Homologues of phosphoglycerate kinase (LOC_OS02G07260.1) = any of MA_10432214g0010, MA_108616g0010, MA_92421g0010, MA_10429354g0010, MA_745622g0010, MA_80135g0010
Leads on, in another pathway, to: Glyceraldehyde-3-phosphate dehydrogenase (NAD(P)) (phosphorylating)

Reaction 4: alpha-D-glucose 6-phosphate <=> fructose-6-phosphate [cytosol]
G6P => Fru(6)P
Takes place in: cytosol
Enzyme or catalyst: glucose 6-phosphate isomerases, glucose-6-phosphate isomerase activity (EC 5.3.1.9)
Where:
  G6P = alpha-D-glucose 6-phosphate(2-)
  Fru(6)P = beta-D-fructofuranose 6-phosphate(2-)
  glucose 6-phosphate isomerases = any of Homologues of glucose-6-phosphate isomerase A
  Homologues of glucose-6-phosphate isomerase A = any of MA_24138g0010, MA_137573g0010
Follows, from another pathway: Phosphoglucomutase

Members (21): MA_101067g0010, MA_10426544g0010, MA_10426544g0020, MA_10429354g0010, MA_10432214g0010, MA_108616g0010, MA_129930g0010, MA_130835g0010, MA_137573g0010, MA_205831g0010, MA_24138g0010, MA_286576g0010, MA_3305587g0010, MA_34232g0010, MA_6457260g0010, MA_745622g0010, MA_75236g0010, MA_7882536g0010, MA_80135g0010, MA_8742931g0010, MA_92421g0010

These steps make up the pathway: Cytosolic glycolysis
Plant Reactome R-PAB-1119570; GO: glycolytic process (GO:0006096)

Part of: Carbohydrate metabolism